MapMan bin: Amino acid metabolism > biosynthesis > aspartate family > asparagine > omega-amidase
Species: Oryza sativa ssp. indica
Database: MapMan bin assignment (PLAZA 5.0)
Identifier: 4.1.2.1.4
Parent bin: Amino acid metabolism > biosynthesis > aspartate family > asparagine

Genes assigned to this bin (2):
- OsR498G0305315100.01
- OsR498G0611817500.01
